MapMan bin: Chromatin organisation > DNA methylation > ROS1-mediated DNA demethylation > ROS1-recruitment complex
Species: Helianthus annuus
Database: MapMan bin assignment (PLAZA 5.0)
Identifier: 12.5.3.2
Parent bin: Chromatin organisation > DNA methylation > ROS1-mediated DNA demethylation
Child terms with annotated genes: Chromatin organisation > DNA methylation > ROS1-mediated DNA demethylation > ROS1-recruitment complex > methylation reader component MBD7 (3); Chromatin organisation > DNA methylation > ROS1-mediated DNA demethylation > ROS1-recruitment complex > component IDM1 (2); Chromatin organisation > DNA methylation > ROS1-mediated DNA demethylation > ROS1-recruitment complex > component IDM2/IDM3 (2); Chromatin organisation > DNA methylation > ROS1-mediated DNA demethylation > ROS1-recruitment complex > transposon-derived factor HDP1 (1); Chromatin organisation > DNA methylation > ROS1-mediated DNA demethylation > ROS1-recruitment complex > transposon-derived factor HDP2 (2)

Chromatin organisation > DNA methylation > ROS1-mediated DNA demethylation > ROS1-recruitment complex > methylation reader component MBD7 (3):
HanXRQChr01g0009831, HanXRQChr01g0009851, HanXRQChr04g0106921

Chromatin organisation > DNA methylation > ROS1-mediated DNA demethylation > ROS1-recruitment complex > component IDM1 (2):
HanXRQChr10g0304861, HanXRQChr13g0388901

Chromatin organisation > DNA methylation > ROS1-mediated DNA demethylation > ROS1-recruitment complex > component IDM2/IDM3 (2):
- HanXRQChr10g0295041
- HanXRQChr14g0446431

Chromatin organisation > DNA methylation > ROS1-mediated DNA demethylation > ROS1-recruitment complex > transposon-derived factor HDP1 (1):
- HanXRQChr14g0456751

Chromatin organisation > DNA methylation > ROS1-mediated DNA demethylation > ROS1-recruitment complex > transposon-derived factor HDP2 (2):
- HanXRQChr03g0081291
- HanXRQChr17g0539241
